Cell division > plastid division > thylakoid organisation > thylakoid membrane-remodeling GTPase (FZL)
Chenopodium quinoa, MapMan bin assignment (MapMan store resource 546)

Identifier: 13.5.3.5
Parent bin: Cell division > plastid division > thylakoid organisation

Genes assigned to this bin (4):
- aur62036827-ra
- aur62043137-ra
- aur62043138-ra
- aur62043139-ra
